Stenotrophomonas maltophilia PEG-173

Carbohydrate-active enzymes of this genome, by CAZy family (locus or protein name [GenBank protein]).
Taxonomy ID: 40324
Lineage: cellular organisms; Bacteria; Pseudomonadati; Pseudomonadota; Gammaproteobacteria; Lysobacterales; Lysobacteraceae; Stenotrophomonas; group; Stenotrophomonas maltophilia
Glycoside Hydrolases (GH) in 34 proteins; GlycosylTransferases (GT) in 39 proteins; Polysaccharide Lyases (PL) in 2 proteins; Carbohydrate Esterases (CE) in 4 proteins; Auxiliary Activitys (AA) in 2 proteins; Carbohydrate-Binding Modules (CBM) in 11 proteins

GH2 (1): FEO89_10005 [QGM01056.1]
GH3 (3): FEO89_02060 [QGL99594.1]; FEO89_13205 [QGM01641.1]; FEO89_16130 (NagZ) [QGM02175.1]
GH5 (1): FEO89_06530 [QGM03283.1]
GH13 (2): FEO89_05715 [QGM00259.1]; FEO89_05690 [QGM00256.1]
GH15 (1): FEO89_17090 [QGM02352.1]
GH18 (1): FEO89_15200 [QGM02002.1]
GH19 (1): FEO89_13595 [QGM01706.1]
GH20 (1): FEO89_18515 [QGM02619.1]
GH23 (4): FEO89_08585 [QGM00788.1]; FEO89_07595 [QGM00613.1]; FEO89_02475 [QGL99673.1]; FEO89_18440 [QGM02604.1]
GH23+CBM50 (1): FEO89_04790 [QGM00092.1]
GH31+CBM32+CBM51 (1): FEO89_20640 [QGM03016.1]
GH73 (1): FEO89_10565 (FlgJ) [QGM01161.1]
GH92 (3): FEO89_09980 [QGM01051.1]; FEO89_18120 [QGM02544.1]; FEO89_12245 [QGM01463.1]
GH97 (1): FEO89_05700 [QGM03274.1]
GH102 (1): FEO89_00720 [QGL99351.1]
GH103 (2): FEO89_18620 (MltB) [QGM02638.1]; FEO89_21580 [QGM03185.1]
GH109 (1): FEO89_20630 [QGM03014.1]
GH144 (1): FEO89_14560 [QGM01884.1]
GH186 (1): FEO89_00395 [QGL99289.1]
GHnc (4): FEO89_01030 [QGL99408.1]; FEO89_13640 [QGM01714.1]; FEO89_18615 [QGM02637.1]; FEO89_05000 (MltG) [QGM00129.1]
GT1 (1): FEO89_21305 [QGM03142.1]
GT2 (10): FEO89_09685 [QGM00996.1]; FEO89_03240 [QGL99819.1]; FEO89_02965 [QGM03248.1]; FEO89_19405 [QGM02786.1]; FEO89_19065 (MdoH) [QGM02724.1]; FEO89_14740 (PgaC) [QGM01917.1]; FEO89_21155 [QGM03113.1]; FEO89_11515 [QGM01324.1]; FEO89_21355 [QGM03151.1]; FEO89_16595 [QGM02261.1]
GT2+GTnc (1): FEO89_16800 [QGM02297.1]
GT4 (7): FEO89_02935 [QGL99760.1]; FEO89_04570 [QGM00063.1]; FEO89_09675 [QGM00994.1]; FEO89_02950 [QGL99763.1]; FEO89_19410 [QGM02787.1]; FEO89_15360 [QGM02030.1]; FEO89_18110 [QGM02542.1]
GT9 (1): FEO89_04830 [QGM00099.1]
GT19 (1): FEO89_07020 [QGM00507.1]
GT20 (1): FEO89_17095 (OtsA) [QGM02353.1]
GT28 (1): FEO89_03520 (MurG) [QGL99867.1]
GT30 (1): FEO89_18090 [QGM02538.1]
GT41 (1): FEO89_04085 [QGL99971.1]
GT51 (4): FEO89_16795 (MrcB) [QGM02296.1]; FEO89_16420 (PbpC) [QGM02229.1]; FEO89_16600 (MtgA) [QGM02262.1]; FEO89_17565 [QGM02440.1]
GT119 (3): FEO89_03515 (FtsW) [QGL99866.1]; FEO89_18630 (RodA) [QGM02640.1]; FEO89_18625 (RodA) [QGM02639.1]
GT121 (2): FEO89_06550 [QGM00415.1]; FEO89_18105 [QGM02541.1]
GTnc (4): FEO89_03235 [QGL99818.1]; FEO89_06555 [QGM00416.1]; FEO89_02945 (fragment) [QGL99762.1]; FEO89_02930 (fragment) [QGL99759.1]
PL6 (1): FEO89_11755 [QGM01368.1]
PL17 (1): FEO89_11760 [QGM01369.1]
CE4+GH153 (1): FEO89_14735 (PgaB) [QGM01916.1]
CE9 (2): FEO89_20665 (NagA) [QGM03021.1]; FEO89_18485 (NagA) [QGM02613.1]
CE11 (1): FEO89_03550 [QGL99873.1]
AA10+CBM73 (2): FEO89_20935 [QGM03072.1]; FEO89_20930 [QGM03071.1]
CBM12+GH18 (1): FEO89_03160 [QGL99803.1]
CBM32 (1): FEO89_09560 [QGM00972.1]
CBM50 (4): FEO89_08130 [QGM00707.1]; FEO89_19435 [QGM02792.1]; FEO89_15725 [QGM02097.1]; FEO89_19940 [QGM02887.1]